One subsystem of EMBL GEMs Acetobacterium woodii DSM 1030, a genome-scale metabolic model of Acetobacterium woodii DSM 1030: 4 reactions and 8 genes.
The model file names no subsystems; reactions are grouped by the subsystem or pathway that their identifiers have in BiGG, VMH, KEGG or MetaCyc, so a group may be only a fragment of its pathway.

- D-Glyceraldehyde + H+ + Nicotinamide adenine dinucleotide phosphate - reduced → Glycerol + Nicotinamide adenine dinucleotide phosphate in the cytosol. Alcohol dehydrogenase  glycerol  NADP (EC 1.1.1.72), encoded by WP_014355625.1 or WP_014356801.1.
- Glycerol → H2O + 3-Hydroxypropanal in the cytosol. Glycerol dehydratase (EC 4.2.1.30), encoded by WP_014356944.1 and WP_014356945.1 and WP_041671453.1.
- ATP + Dihydroxyacetone → ADP + Dihydroxyacetone phosphate + H+ in the cytosol. Dihydroxyacetone kinase (EC 2.7.1.29), encoded by WP_014355178.1 or WP_014356411.1.
- D-Glyceraldehyde + H2O + Nicotinamide adenine dinucleotide → (R)-Glycerate + 2 H+ + Nicotinamide adenine dinucleotide - reduced in the cytosol. D-Glyceraldehyde dehydrogenase (EC 1.2.1.3), encoded by WP_014357695.1.

Genes: WP_014355625.1, WP_014356801.1, WP_014355178.1, WP_014356411.1, WP_014357695.1, WP_014356944.1, WP_014356945.1, WP_041671453.1

Subsystem: Glycerolipid metabolism